Organism: Zea mays
Source: MapMan bin assignment (MapMan store resource 537)

Biosynthesis (7):
LOC100191562, LOC103630138, LOC100384722, LOC100272666, LOC103647105, LOC100283443, LOC100193331

Perception and signal transduction (43):
LOC100191610, LOC103653350, LOC103642983, LOC100381465, LOC542015, LOC100194109, LOC103633350, LOC103653343, LOC103632518, LOC100285724, LOC542016, LOC100286004, LOC100192496, LOC103637689, LOC100192777, LOC100280241, LOC100192584, LOC100383776, Zm00001d031798, LOC103635412, LOC103632857, LOC100381940, LOC100274111, LOC542670, LOC100216929,
LOC100382052, LOC100192644, LOC103643688, LOC100283610, LOC103636232, LOC103641205, LOC100191407, LOC103627031, LOC103650267, LOC100193185, LOC100282511, LOC103649675, LOC100502390, LOC100278982, LOC100282637, LOC100273485, LOC103637953, Zm00001d053543

Conjugation and degradation (3):
LOC100286851 LOC100382270 LOC103654817

MapMan bin: Phytohormone action > brassinosteroid
Identifier: 11.3
Parent bin: Phytohormone action
Child terms with annotated genes: Phytohormone action > brassinosteroid > biosynthesis (7); Phytohormone action > brassinosteroid > perception and signal transduction (43); Phytohormone action > brassinosteroid > conjugation and degradation (3)
